Organism: Zobellella endophytica. Proteins placed by automatic annotation (unreviewed entries).

Sub-pathway: phenylpyruvate from prephenate
Step 1 of 1: prephenate dehydratase (EC 4.2.1.51). Genes: C7H85_06165 (A0A2P7R7M3)
  prephenate + H(+) = 3-phenylpyruvate + CO2 + H2O [RHEA:21648]

Pathway: L-phenylalanine biosynthesis (amino-acid biosynthesis) in Zobellella endophytica.
